# Ubiquinone and other terpenoid-quinone biosynthesis - Vidua macroura (Pin-tailed whydah)
KEGG pathway vmc00130
Organism: Vidua macroura (Pin-tailed whydah) (Eukaryotes > Animals > Birds > Passeriformes)
Projected from a reference pathway through KEGG orthologs, so not all of it need apply to this organism.
Only part of this genome's gene assignments is listed here.
Class: Metabolism > Metabolism of cofactors and vitamins

## Reactions
  4-Hydroxybenzoate + all-trans-Polyprenyl diphosphate => 4-Hydroxy-3-polyprenylbenzoate. all-trans-Polyprenyl diphosphate + 4-Hydroxybenzoate <=> 4-Hydroxy-3-polyprenylbenzoate + Diphosphate (R05000, EC 2.5.1.39). Catalysed by 4-hydroxybenzoate polyprenyltransferase: COQ2 (128806801).
  3-Methoxy-4-hydroxy-5-polyprenylbenzoate => 2-Polyprenyl-6-methoxyphenol. 3-Methoxy-4-hydroxy-5-polyprenylbenzoate <=> 2-Polyprenyl-6-methoxyphenol + CO2 (R08772, EC 4.1.1.130). Catalysed by 4-hydroxy-3-methoxy-5-polyprenylbenzoate decarboxylase: COQ4 (128817784).
  2-Polyprenyl-3-methyl-6-methoxy-1,4-benzoquinone => 2-Polyprenyl-3-methyl-5-hydroxy-6-methoxy-1,4-benzoquinone. 2-Polyprenyl-3-methyl-6-methoxy-1,4-benzoquinone + NADH + Oxygen <=> 2-Polyprenyl-3-methyl-5-hydroxy-6-methoxy-1,4-benzoquinone + NAD+ + H2O (R13408, EC 1.14.13.253). Catalysed by 3-demethoxyubiquinone 3-hydroxylase (NADH): COQ7 (128815318).
  Phylloquinol => Vitamin K1 epoxide. Gla protein + Vitamin K1 epoxide + H2O <=> Gla protein precursor + Phylloquinol + CO2 + Oxygen (R05144, EC 4.1.1.90). Catalysed by vitamin K-dependent gamma-carboxylase: GGCX (128820035).
  Vitamin K1 epoxide => Phylloquinone. Phylloquinone + Oxidized dithiothreitol + H2O <=> Vitamin K1 epoxide + Dithiothreitol (R03511, EC 1.17.4.4). Catalysed by vitamin-K-epoxide reductase (warfarin-sensitive): VKORC1L1 (128817146).
  Menaquinol => 2,3-Epoxymenaquinone. 2,3-Epoxymenaquinone + Gla protein + H2O <=> Menaquinol + Gla protein precursor + CO2 + Oxygen (R09991, EC 4.1.1.90). Catalysed by vitamin K-dependent gamma-carboxylase: GGCX.
  2,3-Epoxymenaquinone => Menaquinone. 2,3-Epoxymenaquinone + Dithiothreitol <=> Menaquinone + Oxidized dithiothreitol + H2O (R09992, EC 1.17.4.4). Catalysed by vitamin-K-epoxide reductase (warfarin-sensitive): VKORC1L1.
  L-Tyrosine => 3-(4-Hydroxyphenyl)pyruvate. L-Tyrosine + 2-Oxoglutarate <=> 3-(4-Hydroxyphenyl)pyruvate + L-Glutamate (R00734, EC 2.6.1.5). Catalysed by tyrosine aminotransferase: TAT (128812845).

## Modules complete in this genome
  Ubiquinone biosynthesis, eukaryotes, 4-hydroxybenzoate + polyprenyl-PP => ubiquinone (M00128)
